Ectoine biosynthesis in Streptomyces asoensis

Class: Amine and polyamine biosynthesis. Proteins placed by automatic annotation (unreviewed entries).

Sub-pathway: L-ectoine from L-aspartate 4-semialdehyde
Step 1 of 3: diaminobutyrate--2-oxoglutarate transaminase (EC 2.6.1.76). Genes: ectB (G9272_11650, A0A6M4WL08)
  L-2,4-diaminobutanoate + 2-oxoglutarate = L-aspartate 4-semialdehyde + L-glutamate [RHEA:11160]
Step 2 of 3: diaminobutyrate acetyltransferase (EC 2.3.1.178). Genes: ectA (G9272_11645, A0A6M4WL99)
  L-2,4-diaminobutanoate + acetyl-CoA = (2S)-4-acetamido-2-aminobutanoate + CoA + H(+) [RHEA:16901]
Step 3 of 3: ectoine synthase (EC 4.2.1.108). Genes: ectC (G9272_11655, A0A6M4WJX3)
  (2S)-4-acetamido-2-aminobutanoate = L-ectoine + H2O [RHEA:17281]
